# Phosphotransferase system (PTS) - Paenibacillus marchantiae
KEGG pathway pmah02060
Organism: Paenibacillus marchantiae (Prokaryotes > Bacteria > Bacilli > Paenibacillus)
Derived from the reference map by orthology, which does not show that the pathway is active here.
Class: Environmental Information Processing > Membrane transport

Interactions and regulation (reference wiring, genes placed by orthology)
  ptsP activates PTQ21_21405 [ptsH]/PTQ21_26700 [ptsH]/PTQ21_29825 [ptsH] by phosphorylation.
  PTQ21_21405 [ptsH]/PTQ21_26700 [ptsH]/PTQ21_29825 [ptsH] activates PTQ21_13350 [crr], PTQ21_13345 [nagE], the complex of ptsG + PTQ21_13350 [crr], PTQ21_18840 [scrA], PTQ21_18870 [bglF] group (PTQ21_18870 [bglF], PTQ21_21840 [bglF], PTQ21_23080 [bglF], PTQ21_24725 [bglF], PTQ21_24775 [bglF], PTQ21_28550 [bglF], PTQ21_28720 [bglF], PTQ21_09535 [bglF]), the complex of treP + PTQ21_13350 [crr], PTQ21_29765 [cmtB]/PTQ21_29775 [mtlA] and ptsG/PTQ21_26770 [ptsG] by phosphorylation.
  PTQ21_13350 [crr] is linked to D-Glucose 6-phosphate (relation type not given).
  ptsG/PTQ21_26770 [ptsG] is linked to D-Glucose 6-phosphate (relation type not given).
  PTQ21_13345 [nagE] is linked to N-Acetyl-D-glucosamine 6-phosphate (relation type not given).
  The complex of ptsG + PTQ21_13350 [crr] is linked to Maltose 6'-phosphate/D-Glucose 6-phosphate (relation type not given).
  PTQ21_18870 [bglF] group is linked to Arbutin 6-phosphate/Salicin 6-phosphate (relation type not given).
  PTQ21_18840 [scrA] is linked to Sucrose 6-phosphate (relation type not given).
  PTQ21_13350 [crr] is linked to Arbutin 6-phosphate/Salicin 6-phosphate/6-Phospho-beta-D-glucosyl-(1,4)-D-glucose (relation type not given).
  PTQ21_13350 [crr] is linked to N-Acetylmuramic acid 6-phosphate (relation type not given).
  The complex of treP + PTQ21_13350 [crr] is linked to alpha,alpha'-Trehalose 6-phosphate (relation type not given).
  PTQ21_29765 [cmtB]/PTQ21_29775 [mtlA] is linked to D-Mannitol 1-phosphate (relation type not given).
  PTQ21_21405 [ptsH]/PTQ21_26700 [ptsH]/PTQ21_29825 [ptsH] activates PTQ21_15100 [fruA] by phosphorylation.
  D-Glucose is linked to PTQ21_13350 [crr] (relation type not given).
  pfkB is linked to beta-D-Fructose 1,6-bisphosphate (relation type not given).
  N-Acetyl-D-glucosamine is linked to PTQ21_13345 [nagE] (relation type not given).
  Maltose/D-Glucose is linked to the complex of ptsG + PTQ21_13350 [crr] (relation type not given).
  D-Glucose/D-Glucoside is linked to ptsG/PTQ21_26770 [ptsG] (relation type not given).
  Sucrose is linked to PTQ21_18840 [scrA] (relation type not given).
  Arbutin/Salicin is linked to PTQ21_18870 [bglF] group (relation type not given).
  Arbutin/Salicin/Cellobiose is linked to PTQ21_13350 [crr] (relation type not given).
  alpha,alpha-Trehalose is linked to the complex of treP + PTQ21_13350 [crr] (relation type not given).
  N-Acetylmuramate is linked to PTQ21_13350 [crr] (relation type not given).
  Mannitol is linked to PTQ21_29765 [cmtB]/PTQ21_29775 [mtlA] (relation type not given).

Genes
  ptsP (PTQ21_26765): phosphoenolpyruvate--protein phosphotransferase [K08483; EC 2.7.3.9]
  ptsP (PTQ21_29820): phosphoenolpyruvate--protein phosphotransferase [K08483; EC 2.7.3.9]
  PTQ21_21405: HPr family phosphocarrier protein [K02784]
  PTQ21_26700: HPr family phosphocarrier protein [K02784]
  PTQ21_29825: HPr family phosphocarrier protein [K02784]
  ptsG (PTQ21_29830): glucose-specific PTS transporter subunit IIBC [K20118; EC 2.7.1.199]
  PTQ21_26770: glucose PTS transporter subunit IIA [K20118; EC 2.7.1.199]
  PTQ21_13350: PTS glucose transporter subunit IIA [K02777; EC 2.7.1.-]
  PTQ21_13345: PTS transporter subunit EIIC [K02804; EC 2.7.1.193]
  ptsG (PTQ21_20345): glucose-specific PTS transporter subunit IIBC [K02791; EC 2.7.1.199, 2.7.1.208]
  PTQ21_18840: sucrose-specific PTS transporter subunit IIBC [K02810; EC 2.7.1.211]
  PTQ21_18870: beta-glucoside-specific PTS transporter subunit IIABC [K02757; EC 2.7.1.-]
  PTQ21_21840: beta-glucoside-specific PTS transporter subunit IIABC [K02757; EC 2.7.1.-]
  PTQ21_23080: PTS transporter subunit EIIC [K02757; EC 2.7.1.-]
  PTQ21_24725: beta-glucoside-specific PTS transporter subunit IIABC [K02757; EC 2.7.1.-]
  PTQ21_24775: beta-glucoside-specific PTS transporter subunit IIABC [K02757; EC 2.7.1.-]
  PTQ21_28550: PTS transporter subunit EIIC [K02757; EC 2.7.1.-]
  PTQ21_28720: beta-glucoside-specific PTS transporter subunit IIABC [K02757; EC 2.7.1.-]
  PTQ21_09535: beta-glucoside-specific PTS transporter subunit IIABC [K02757; EC 2.7.1.-]
  treP (PTQ21_18055): PTS system trehalose-specific EIIBC component [K02819; EC 2.7.1.201]
  PTQ21_29765: PTS sugar transporter subunit IIA [K02798; EC 2.7.1.197]
  PTQ21_29775: PTS mannitol transporter subunit IICBA [K02800; EC 2.7.1.197]
  PTQ21_15100: fructose-specific PTS transporter subunit EIIC [K02770; EC 2.7.1.202]
  pfkB (PTQ21_15095): 1-phosphofructokinase [K00882; EC 2.7.1.56]
